GMP biosynthesis in Ferruginivarius sediminum

Class: Purine metabolism. Proteins placed by automatic annotation (unreviewed entries).

Sub-pathway: GMP from XMP (L-Gln route)
Step 1 of 1: GMP synthase (glutamine-hydrolyzing) (EC 6.3.5.2). Genes: guaA (DRB17_07490, A0A369TD78)
  XMP + L-glutamine + ATP + H2O = GMP + L-glutamate + AMP + diphosphate + 2 H(+) [RHEA:11680]
